Glycerophospholipid metabolism in Helicobacter bizzozeronii CIII-1

Class: Membrane lipid metabolism. Proteins placed by automatic annotation (unreviewed entries).

Member: glycerol-3-phosphate dehydrogenase [NAD(P)(+)] (EC 1.1.1.94); glycerol-3-phosphate dehydrogenase (NAD(+)) (EC 1.1.1.8). Genes: gpsA (HBZC1_02340, F8KR46)
  sn-glycerol 3-phosphate + NAD(+) = dihydroxyacetone phosphate + NADH + H(+) [RHEA:11092]
  sn-glycerol 3-phosphate + NADP(+) = dihydroxyacetone phosphate + NADPH + H(+) [RHEA:11096]
